Clusters of the STRING functional association network
Organism: Emergencia timonensis
Each line gives the genes, then the name.

DW099_10955, DW099_10960, DW099_10965, DW099_10970, proC -> Mixed, incl. Protein MutL, and Pyrroline-5-carboxylate reductase
DW099_13435, alr-3, DW099_13425, DW099_13420, nhaC-12 -> Alanine racemase, N-terminal, and UROD/MetE-like superfamily
DW099_11195, DW099_14030, DW099_13565, DW099_06575, DW099_06580 -> Rhodanese-like domain, and AMP-binding enzyme, C-terminal domain
DW099_15500, DW099_15505, DW099_15510, DW099_15515, DW099_15520, DW099_15525, DW099_15535, DW099_15540, DW099_15545, DW099_15550, DW099_18260, DW099_18265, DW099_18270, DW099_18275, GCA_900086585_00524, GCA_900086585_00525, DW099_18285, DW099_19775, DW099_11625, DW099_11630, DW099_17425, DW099_17420, DW099_17415, DW099_17410, DW099_01135, DW099_01140, DW099_01145, DW099_01150, DW099_01155, DW099_05650, DW099_05660, DW099_05665, DW099_05670, DW099_09145 -> Mixed, incl. Arginine deiminase pathway, and DNA binding HTH domain, Fis-type
DW099_18260, DW099_18265, DW099_18270, DW099_18275, GCA_900086585_00524, GCA_900086585_00525, DW099_18285, DW099_19775, DW099_11625, DW099_11630, DW099_17425, DW099_17420, DW099_17415, DW099_17410, DW099_01135, DW099_01140, DW099_01145, DW099_01150, DW099_01155, DW099_05650, DW099_05660, DW099_05665, DW099_05670, DW099_09145 -> Mixed, incl. Arginine deiminase pathway, and Na+/H+ antiporter, NhaC-like, C-terminal
DW099_18260, DW099_18265, DW099_18270, DW099_18275, GCA_900086585_00524, GCA_900086585_00525, DW099_18285, DW099_19775, DW099_17425, DW099_17420, DW099_17415, DW099_17410, DW099_05650, DW099_05660, DW099_05665, DW099_05670, DW099_09145 -> Mixed, incl. Membrane-bounded organelle, and Acetylornithine deacetylase activity
DW099_18260, DW099_18265, DW099_18270, DW099_18275, GCA_900086585_00524, GCA_900086585_00525, DW099_18285 -> Mixed, incl. Acetylornithine deacetylase activity, and Ornithine cyclodeaminase/mu-crystallin family
DW099_17425, DW099_17420, DW099_17415, DW099_17410, DW099_05650, DW099_05660, DW099_05665, DW099_05670 -> Mixed, incl. Arginine deiminase pathway, and Rubrerythrin
DW099_01135, DW099_01140, DW099_01145, DW099_01150, DW099_01155 -> PA domain, and Arginine deiminase pathway
DW099_15500, DW099_15505, DW099_15510, DW099_15515, DW099_15520, DW099_15525 -> Mixed, incl. Arginine deiminase pathway, and Glycosyl hydrolase family 57
DW099_16250, DW099_16255, DW099_16260, DW099_19565, DW099_11010, DW099_11340, DW099_18320, DW099_18325, DW099_18330, DW099_18335, DW099_18340, DW099_18345, DW099_18350, DW099_17015, GCA_900086585_01385, DW099_16745, DW099_16740, scfA, scfB, DW099_18905, DW099_18955, DW099_15185, DW099_14965, rnz, DW099_14330, DW099_13640, DW099_13635, DW099_13630, DW099_00590, DW099_00660, DW099_01270, DW099_01275, DW099_01685, GCA_900086585_02617, DW099_01690, GCA_900086585_02619, DW099_01750, DW099_07535, DW099_08130, DW099_08695, DW099_08700, DW099_08705, DW099_08710, DW099_08715, DW099_08720, DW099_08725, DW099_08730, DW099_08735 -> Mostly uncharacterized, incl. L,D-transpeptidase catalytic domain, and Protein of unknown function DUF6054
DW099_19565, DW099_11340, DW099_18320, DW099_18325, DW099_18330, DW099_18335, DW099_18340, DW099_18345, DW099_18350, DW099_17015, scfA, scfB, DW099_18905, DW099_18955, DW099_15185, DW099_14965, rnz, DW099_14330, DW099_13640, DW099_13635, DW099_13630, DW099_00660, DW099_07535, DW099_08130, DW099_08695, DW099_08700, DW099_08705, DW099_08710, DW099_08715, DW099_08720, DW099_08725, DW099_08730, DW099_08735 -> Mostly uncharacterized, incl. L,D-transpeptidase catalytic domain, and Protein of unknown function DUF6054
DW099_19565, DW099_11340, DW099_18350, DW099_17015, DW099_18905, DW099_18955, DW099_15185, DW099_14965, rnz, DW099_14330, DW099_13640, DW099_13635, DW099_13630, DW099_00660, DW099_08130, DW099_08695, DW099_08700, DW099_08705, DW099_08710, DW099_08715, DW099_08720, DW099_08725, DW099_08730, DW099_08735 -> Mostly uncharacterized, incl. L,D-transpeptidase catalytic domain, and Type II secretion system (T2SS), protein F
DW099_19565, DW099_18350, DW099_17015, DW099_18905, DW099_18955, DW099_15185, DW099_00660, DW099_08695, DW099_08700, DW099_08705, DW099_08710, DW099_08715, DW099_08720, DW099_08725, DW099_08730, DW099_08735 -> Mostly uncharacterized, incl. Type II secretion system (T2SS), protein F, and Type II/IV secretion system protein
DW099_08705, DW099_08720, DW099_08725, DW099_08730, DW099_08735 -> Type II secretion system (T2SS), protein F, and Type II/IV secretion system protein
DW099_19565, DW099_18350, DW099_18905, DW099_15185, DW099_00660 -> Mixed, incl. Protein import, and Response of Mtb to phagocytosis
DW099_11340, DW099_14965, rnz, DW099_14330, DW099_13640, DW099_13635, DW099_13630, DW099_08130 -> Mixed, incl. L,D-transpeptidase catalytic domain, and CobW/HypB/UreG, nucleotide-binding domain
DW099_18320, DW099_18325, DW099_18335, DW099_18340, DW099_18345 -> Protein of unknown function DUF6054, and Protein MJ0683-like
DW099_16250, DW099_16255, DW099_16260, DW099_11010, GCA_900086585_01385, DW099_16745, DW099_16740, DW099_00590, DW099_01270, DW099_01275, DW099_01685, GCA_900086585_02617, DW099_01690, GCA_900086585_02619, DW099_01750 -> Mostly uncharacterized, incl. Transposase (putative), YhgA-like, and Protein of unknown function DUF6512
DW099_11010, DW099_00590, DW099_01270, DW099_01275, DW099_01750 -> Mixed, incl. Protein of unknown function DUF6512, and Phosphonate and phosphinate metabolism
DW099_12630, DW099_07215, GCA_900086585_03995, DW099_08615, DW099_08620 -> Carbon-sulfur lyase activity, and Antibiotic biosynthetic process
DW099_16250, DW099_16255, DW099_16260, GCA_900086585_01385, DW099_16745, DW099_16740 -> Mixed, incl. Branched-chain amino acid transport, and DDE transposase sub-family
DW099_04965, DW099_04970, DW099_04975, DW099_04980, DW099_04985, DW099_04990, DW099_05005, DW099_05010, DW099_05015, DW099_05020, DW099_05025, DW099_05030, DW099_05035, DW099_05040, DW099_05045, GCA_900086585_03298, GCA_900086585_03299, DW099_05050, DW099_05055 -> Mostly uncharacterized, incl. Integral membrane protein 1906, and Protein of unknown function DUF6144
DW099_05020, DW099_05025, DW099_05030, DW099_05035, DW099_05040, DW099_05045, GCA_900086585_03298, GCA_900086585_03299, DW099_05050, DW099_05055 -> Mixed, incl. Type II/IV secretion system protein, and SAF domain
DW099_05045, GCA_900086585_03298, GCA_900086585_03299, DW099_05050, DW099_05055 -> Uncharacterized
DW099_04985, DW099_04990, DW099_05005, DW099_05010, DW099_05015 -> Mixed, incl. Protein of unknown function DUF6144, and Alditol metabolic process
DW099_15450, DW099_15455, DW099_15460, GCA_900086585_00098, DW099_15465, GCA_900086585_00100, DW099_15470, DW099_15475, DW099_15480, DW099_15485, GCA_900086585_00105, hcp, DW099_04465, DW099_04470, DW099_04475, DW099_04485, DW099_04490, DW099_07130, DW099_07135 -> Mixed, incl. FldB/FldC dehydratase alpha/beta subunit, and CoA enzyme activase
DW099_15470, DW099_15475, DW099_15480, DW099_15485, GCA_900086585_00105, DW099_04465, DW099_04470, DW099_04475, DW099_04485, DW099_04490 -> Anaerobic glutamate catabolic process, and CobQ/CobB/MinD/ParA nucleotide binding domain
DW099_04465, DW099_04470, DW099_04475, DW099_04485, DW099_04490 -> FldB/FldC dehydratase alpha/beta subunit, and CoA enzyme activase
DW099_15470, DW099_15475, DW099_15480, DW099_15485, GCA_900086585_00105 -> FldB/FldC dehydratase alpha/beta subunit, and CoA enzyme activase
DW099_15450, DW099_15455, DW099_15460, GCA_900086585_00098, DW099_15465, GCA_900086585_00100, hcp -> Mixed, incl. Prismane-like superfamily, and Signal
DW099_16385, DW099_15680, DW099_15685, DW099_16000, DW099_16135, DW099_19220, DW099_19550, DW099_17845, DW099_10415, DW099_11020, DW099_11095, DW099_11105, DW099_11125, DW099_11245, DW099_12515, DW099_12620, DW099_12850, DW099_18555, DW099_18640, DW099_18645, DW099_18650, DW099_17295, DW099_16960, DW099_16720, DW099_18945, DW099_15165, DW099_14235, DW099_13880, GCA_900086585_01969, DW099_13730, DW099_13715, DW099_12910, dsdA, DW099_00250, DW099_00300, DW099_00315, DW099_01300, DW099_01305, DW099_01310, DW099_01315, DW099_01325, DW099_01330, DW099_01335, DW099_01340, DW099_01345, DW099_01350, DW099_01970, DW099_01975, DW099_02215, DW099_03405, DW099_03775, DW099_03940, DW099_05135, DW099_05515, DW099_05535, DW099_06110, DW099_08890, GCA_900086585_04178, DW099_09135, DW099_09150 -> Transcription regulator HTH, LysR, and Aldo/keto reductase family
DW099_16385, DW099_15680, DW099_15685, DW099_16000, DW099_16135, DW099_19220, DW099_19550, DW099_10415, DW099_11020, DW099_11095, DW099_11105, DW099_11125, DW099_11245, DW099_12515, DW099_12620, DW099_12850, DW099_18555, DW099_18640, DW099_18645, DW099_18650, DW099_17295, DW099_16960, DW099_16720, DW099_18945, DW099_15165, DW099_14235, DW099_13880, GCA_900086585_01969, DW099_13730, DW099_12910, dsdA, DW099_00250, DW099_00300, DW099_00315, DW099_02215, DW099_03405, DW099_03775, DW099_03940, DW099_05135, DW099_05515, DW099_05535, DW099_06110, DW099_08890, DW099_09150 -> Bacterial regulatory helix-turn-helix protein, lysR family
DW099_16385, DW099_15680, DW099_15685, DW099_16000, DW099_16135, DW099_19220, DW099_19550, DW099_10415, DW099_11020, DW099_11095, DW099_11105, DW099_11125, DW099_11245, DW099_12515, DW099_12620, DW099_12850, DW099_18555, DW099_17295, DW099_16960, DW099_16720, DW099_18945, DW099_15165, DW099_14235, DW099_13880, GCA_900086585_01969, DW099_13730, DW099_12910, DW099_00250, DW099_00300, DW099_00315, DW099_03405, DW099_03775, DW099_03940, DW099_05135, DW099_05515, DW099_05535, DW099_08890, DW099_09150 -> Bacterial regulatory helix-turn-helix protein, lysR family
DW099_16385, DW099_16000, DW099_16135, DW099_19220, DW099_19550, DW099_10415, DW099_11020, DW099_11095, DW099_11105, DW099_11125, DW099_11245, DW099_12620, DW099_12850, DW099_17295, DW099_16960, DW099_16720, DW099_18945, DW099_15165, DW099_14235, DW099_13730, DW099_12910, DW099_00250, DW099_00300, DW099_00315, DW099_03405, DW099_03775, DW099_03940, DW099_05135, DW099_05515, DW099_05535, DW099_08890, DW099_09150 -> Bacterial regulatory helix-turn-helix protein, lysR family
DW099_16385, DW099_16000, DW099_16135, DW099_19220, DW099_19550, DW099_10415, DW099_11020, DW099_11095, DW099_11245, DW099_12620, DW099_12850, DW099_17295, DW099_16960, DW099_18945, DW099_14235, DW099_13730, DW099_12910, DW099_00250, DW099_00300, DW099_00315, DW099_03405, DW099_03940, DW099_05135, DW099_05515, DW099_05535, DW099_08890, DW099_09150 -> LysR substrate binding domain
DW099_16385, DW099_16000, DW099_16135, DW099_19220, DW099_19550, DW099_10415, DW099_11020, DW099_11095, DW099_11245, DW099_12620, DW099_17295, DW099_16960, DW099_18945, DW099_13730, DW099_12910, DW099_00300, DW099_00315, DW099_03405, DW099_03940, DW099_05135, DW099_05515, DW099_09150 -> LysR substrate binding domain
DW099_16385, DW099_16000, DW099_16135, DW099_19550, DW099_11020, DW099_11095, DW099_11245, DW099_12620, DW099_16960, DW099_18945, DW099_12910, DW099_00300, DW099_00315, DW099_03405, DW099_03940, DW099_05135, DW099_05515 -> Bacterial regulatory helix-turn-helix protein, lysR family
DW099_16385, DW099_16135, DW099_11095, DW099_18945, DW099_03940 -> LysR substrate binding domain
carB, carA, DW099_17890, DW099_17900, purA, DW099_11615, DW099_11995, pyrB, pyrE, pyrF, pyrD, pyrK, pyrC, surE, tilS, DW099_15250, guaA, DW099_14930, DW099_14810, nnrD, DW099_02555, rph, DW099_04630, hpt, purC, DW099_05305, allB, DW099_05400, DW099_19675, fhs, DW099_05980, folD, folE, DW099_06295, folP, folK, glyA, DW099_07610, purD, DW099_07620, DW099_07625, purN, purM, purF, purC-2, purE, nnrE, DW099_08640, rnr, ribD, ribE, ribBA, ribH, DW099_09055 -> Mixed, incl. Ribonucleoside monophosphate metabolic process, and Tetrahydrofolate metabolic process
